Amino acids and related molecules in Flavobacterium hydatis DSM 2063
Subsystem of EMBL GEMs Flavobacterium hydatis DSM 2063, a genome-scale metabolic model of Flavobacterium hydatis DSM 2063. It holds 11 reactions and 7 genes.
The model file names no subsystems; reactions are grouped by the subsystem or pathway that their identifiers have in BiGG, VMH, KEGG or MetaCyc, so a group may be only a fragment of its pathway.

reaction | equation | compartment | EC | gene rule | PMID
Dihydroxy acid dehydratase  2 3 dihydroxy 3 methylpentanoate | (R)-2,3-Dihydroxy-3-methylpentanoate -> H2O + R 2 Oxo 3 methylpentanoate | cytosol | - | - | -
Isoleucine dehydrogenase | H2O + L-Isoleucine + NAD+ <-> H+ + NADH + Ammonium + R 2 Oxo 3 methylpentanoate | cytosol | 1.4.1.20, 1.4.1.9 | WP_035622407.1 | -
Imidazole glycerol 3 phosphate synthase | L-Glutamine + 5-[(5-phospho-1-deoxyribulos-1-ylamino)methylideneamino]-1-(5-phosphoribosyl)imidazole-4-carboxamide -> 5-Amino-1-(5-Phospho-D-ribosyl)imidazole-4-carboxamide + D-erythro-1-(Imidazol-4-yl)glycerol 3-phosphate + L-Glutamate + 2 H+ | cytosol | 2.4.2.-, 4.1.3.-, 4.3.2. | WP_035624039.1 | -
Histidinol phosphate transaminase | L-Glutamate + 3-(Imidazol-4-yl)-2-oxopropyl phosphate -> 2-Oxoglutarate + H+ + L-Histidinol phosphate | cytosol | 2.6.1.9 | WP_035627780.1 | -
Imidazolonepropionase | H2O + 4-Imidazolone-5-propanoate -> N-Formimidoyl-L-glutamate | cytosol | 3.5.2, 3.5.2.7 | WP_035620447.1 | -
Methylmalonate semialdehyde dehydrogenase  acylating | CoA + NAD+ + S Methylmalonate semialdehyde -> CO2 + NADH + Propanoyl-CoA | cytosol | - | - | -
Phosphoribosyl AMP cyclohydrolase | H+ + H2O + 1-(5-Phosphoribosyl)-AMP -> 1-(5-Phosphoribosyl)-5-[(5-phosphoribosylamino)methylideneamino]imidazole-4-carboxamide | cytosol | 3.5.4.19 | WP_035624032.1 | -
O succinylhomoserine lyase  methanethiol | O-Succinyl-L-homoserine + Methanethiol -> H+ + L-Methionine + Succinate | cytosol | 4.2.99.9 | - | -
L methionine S oxide reductase  H2O2 | Hydrogen peroxide + L-Methionine -> H2O + L Methionine S oxide | cytosol | - | WP_035625144.1 | -
L methionine S oxide reductase  trdrd | Reduced thioredoxin + L Methionine S oxide -> H2O + L-Methionine + Oxidized thioredoxin | cytosol | 1.8.4.13, 1.8.4.14 | WP_035625144.1 | -
Tryptophanase  L cysteine | L-Cysteine + H2O -> H+ + Hydrogen sulfide + Ammonium + Pyruvate | cytosol | 4.4.1.1, 4.4.1.28, 4.4.1.8 | WP_035617629.1 | -

Genes: WP_035627780.1, WP_035624039.1, WP_035622407.1, WP_035620447.1, WP_035625144.1, WP_035624032.1, WP_035617629.1